7,8-dihydroneopterin triphosphate biosynthesis in Pseudomonas brassicae

Class: Cofactor biosynthesis. Proteins placed by automatic annotation (unreviewed entries).

Sub-pathway: 7,8-dihydroneopterin triphosphate from GTP
Step 1 of 1: GTP cyclohydrolase I (EC 3.5.4.16). Genes: folE (G3436_08970, A0A6B3NL05)
  GTP + H2O = 7,8-dihydroneopterin 3'-triphosphate + formate + H(+) [RHEA:17473]
